A KEGG organism pathway
Organism: Austrofundulus limnaeus (annual killifish) (Eukaryotes > Animals > Fishes > other Teleostei)
Derived from the reference map by orthology, which does not show that the pathway is active here.

Interactions and regulation (reference wiring, genes placed by orthology)
  pex1 is linked to pex6 (relation type not given).
  pex6 is linked to pex26 (relation type not given).
  pex7 is linked to pex5 (relation type not given).
  pex5 is linked to pex14/106537226 [PEX14] (relation type not given).
  pex13 is linked to pex14/106537226 [PEX14] (relation type not given).

Genes
  idh2 (106514339): isocitrate dehydrogenase [NADP], mitochondrial [K00031; EC 1.1.1.42]
  106518971: isocitrate dehydrogenase [NADP], mitochondrial-like [K00031; EC 1.1.1.42]
  idh1 (106532205): isocitrate dehydrogenase [NADP] cytoplasmic [K00031; EC 1.1.1.42]
  xdh (106531265): xanthine dehydrogenase/oxidase isoform X1 [K00106; EC 1.17.1.4, 1.17.3.2]
  acox1 (106518764): peroxisomal acyl-coenzyme A oxidase 1 isoform X1 [K00232; EC 1.3.3.6]
  acox3 (106535206): peroxisomal acyl-coenzyme A oxidase 3 [K00232; EC 1.3.3.6]
  ddo (106534984): D-aspartate oxidase [K00272; EC 1.4.3.1]
  dao (106521688): D-amino-acid oxidase [K00273; EC 1.4.3.3]
  pipox (106536462): peroxisomal sarcosine oxidase [K00306; EC 1.5.3.1, 1.5.3.7]
  paox (106521929): peroxisomal N(1)-acetyl-spermine/spermidine oxidase isoform X1 [K00308; EC 1.5.3.13]
  106522054: peroxisomal N(1)-acetyl-spermine/spermidine oxidase-like [K00308; EC 1.5.3.13]
  phyh (106530528): LOW QUALITY PROTEIN: phytanoyl-CoA dioxygenase, peroxisomal isoform X1 [K00477; EC 1.14.11.18]
  106516688: carnitine O-acetyltransferase-like [K00624; EC 2.3.1.7]
  cratb (106520835): carnitine O-acetyltransferase-like [K00624; EC 2.3.1.7]
  106535260: carnitine O-acetyltransferase-like [K00624; EC 2.3.1.7]
  106520056: dihydroxyacetone phosphate acyltransferase-like [K00649; EC 2.3.1.42]
  gnpat (106530861): dihydroxyacetone phosphate acyltransferase [K00649; EC 2.3.1.42]
  agps (106512896): alkyldihydroxyacetonephosphate synthase, peroxisomal [K00803; EC 2.5.1.26]
  agxta (106519389): serine--pyruvate aminotransferase-like [K00830; EC 2.6.1.44, 2.6.1.45, 2.6.1.51]
  agxtb (106534622): serine--pyruvate aminotransferase-like [K00830; EC 2.6.1.44, 2.6.1.45, 2.6.1.51]
  mvk (106534143): mevalonate kinase isoform X1 [K00869; EC 2.7.1.36]
  mlycd (106536912): malonyl-CoA decarboxylase, mitochondrial [K01578; EC 4.1.1.9]
  hmgcl (106519320): hydroxymethylglutaryl-CoA lyase, mitochondrial [K01640; EC 4.1.3.4]
  hmgcll1 (106523893): 3-hydroxymethyl-3-methylglutaryl-CoA lyase, cytoplasmic [K01640; EC 4.1.3.4]
  106534947: 3-hydroxymethyl-3-methylglutaryl-CoA lyase, cytoplasmic-like [K01640; EC 4.1.3.4]
  106510939: alpha-methylacyl-CoA racemase-like [K01796; EC 5.1.99.4]
  amacr (106516234): alpha-methylacyl-CoA racemase [K01796; EC 5.1.99.4]
  acsl1 (106517030): long-chain-fatty-acid--CoA ligase 1 isoform X1 [K01897; EC 6.2.1.3]
  acsl4a (106525235): long-chain-fatty-acid--CoA ligase 4 [K01897; EC 6.2.1.3]
  acsl3b (106528154): long-chain-fatty-acid--CoA ligase 3-like [K01897; EC 6.2.1.3]
  acsl2 (106528633): long-chain-fatty-acid--CoA ligase 1-like [K01897; EC 6.2.1.3]
  acsl3 (106529622): long-chain-fatty-acid--CoA ligase 3 [K01897; EC 6.2.1.3]
  acsl6 (106532767): long-chain-fatty-acid--CoA ligase 6 [K01897; EC 6.2.1.3]
  acsl5 (106535655): long-chain-fatty-acid--CoA ligase 5 [K01897; EC 6.2.1.3]
  nudt12 (106521890): peroxisomal NADH pyrophosphatase NUDT12 [K03426; EC 3.6.1.22]
  nudt13 (106528209): nucleoside diphosphate-linked moiety X motif 13 [K03426; EC 3.6.1.22]
  cat (106533864): catalase [K03781; EC 1.11.1.6]
  sod2 (106518633): superoxide dismutase [Mn], mitochondrial [K04564; EC 1.15.1.1]
  sod1 (106514130): superoxide dismutase [Cu-Zn] [K04565; EC 1.15.1.1]
  106511174: ATP-binding cassette sub-family D member 1-like [K05675; EC 7.6.2.4]
  abcd2 (106524858): ATP-binding cassette sub-family D member 2-like isoform X1 [K05676; EC 7.6.2.4]
  abcd3a (106528576): ATP-binding cassette sub-family D member 3 [K05677; EC 7.6.2.4]
  abcd4 (106516929): ATP-binding cassette sub-family D member 4 isoform X1 [K05678; EC 7.6.2.8]
  crot (106522589): peroxisomal carnitine O-octanoyltransferase [K05940; EC 2.3.1.137]
  pex2 (106517561): peroxisome biogenesis factor 2 [K06664; EC 2.3.2.27, 2.3.2.36]
  acaa1 (106535425): 3-ketoacyl-CoA thiolase, peroxisomal [K07513; EC 2.3.1.16]
  ehhadh (106523328): peroxisomal bifunctional enzyme [K07514; EC 4.2.1.17, 1.1.1.35, 5.3.3.8]
  pecr (106517927): peroxisomal trans-2-enoyl-CoA reductase [K07753; EC 1.3.1.38]
  ephx2 (106527033): bifunctional epoxide hydrolase 2 [K08726; EC 3.3.2.10, 3.1.3.76]
  slc27a2 (106526829): very long-chain acyl-CoA synthetase [K08746; EC 6.2.1.-, 6.2.1.3]
  106530932: very long-chain acyl-CoA synthetase-like [K08746; EC 6.2.1.-, 6.2.1.3]
  106530934: very long-chain acyl-CoA synthetase-like [K08746; EC 6.2.1.-, 6.2.1.3]
  scp2a (106527182): non-specific lipid-transfer protein [K08764; EC 2.3.1.176]
  dhrs4 (106526440): dehydrogenase/reductase SDR family member 4 [K11147; EC 1.1.-.-]
  prdx5 (106523120): peroxiredoxin-5, mitochondrial [K11187; EC 1.11.1.24]
  hao1 (106529449): hydroxyacid oxidase 1 [K11517; EC 1.1.3.15]
  hao2 (106531923): hydroxyacid oxidase 2 isoform X1 [K11517; EC 1.1.3.15]
  acot8 (106528518): acyl-coenzyme A thioesterase 8 [K11992; EC 3.1.2.27]
  hacl1 (106517744): 2-hydroxyacyl-CoA lyase 1 [K12261; EC 4.1.2.63]
  hsd17b4 (106513677): peroxisomal multifunctional enzyme type 2 [K12405; EC 1.1.1.-, 4.2.1.107, 4.2.1.119]
  ech1 (106522766): delta(3,5)-Delta(2,4)-dienoyl-CoA isomerase, mitochondrial [K12663; EC 5.3.3.21]
  decr2 (106517386): peroxisomal 2,4-dienoyl-CoA reductase [K13237; EC 1.3.1.124]
  eci2 (106534053): enoyl-CoA delta isomerase 2, mitochondrial isoform X1 [K13239; EC 5.3.3.8]
  prdx2 (106526939): peroxiredoxin-1-like [K13279; EC 1.11.1.24]
  prdx1 (106527185): peroxiredoxin-1 [K13279; EC 1.11.1.24]
  gstk1 (106511373): glutathione S-transferase kappa 1 [K13299; EC 2.5.1.18]
  pex16 (106533433): peroxin-16 [K13335]
  pex3 (106536207): peroxin-3 [K13336]
  pex19 (106520781): peroxin-19 [K13337]
  pex1 (106515745): peroxin-1 [K13338; EC 3.6.4.-]
  pex1 (106534669): peroxin-1 [K13338; EC 3.6.4.-]
  pex6 (106522868): peroxin-6 [K13339; EC 3.6.4.-]
  pex26 (106514818): peroxin-26 [K13340]
  pex7 (106524214): peroxin-7 [K13341]
  pex5 (106521061): peroxisomal biogenesis factor 5 isoform X1 [K13342]
  pex14 (106522670): peroxin-14 [K13343]
  106537226: peroxin-14 [K13343]
  pex13 (106510947): peroxin-13 [K13344]
  pex12 (106525253): peroxisome assembly protein 12 [K13345]
  pex10 (106529331): peroxisome biogenesis factor 10 [K13346; EC 2.3.2.27]
  pxmp2 (106521693): peroxisomal membrane protein 2 [K13347]
  mpv17l2 (106519243): protein Mpv17 [K13348]
  mpv17 (106536075): protein Mpv17 [K13348]
  pxmp4 (106517646): peroxisomal membrane protein 4 [K13350]
  pex11a (106514331): peroxisomal membrane protein 11A [K13351]
  pex11b (106515192): peroxisomal membrane protein 11B [K13352]
  pex11g (106516783): peroxisomal membrane protein 11C [K13353]
  slc25a17 (106516514): peroxisomal membrane protein PMP34 isoform X1 [K13354]
  slc25a17l (106518733): peroxisomal membrane protein PMP34-like [K13354]
  nudt19 (106529571): nucleoside diphosphate-linked moiety X motif 19, mitochondrial [K13355; EC 3.6.1.77]
  si:dkey-97m3.1 (106514831): fatty acyl-CoA reductase 1-like [K13356; EC 1.2.1.84]
  far1 (106536014): fatty acyl-CoA reductase 1-like [K13356; EC 1.2.1.84]
  nudt7 (106520302): peroxisomal coenzyme A diphosphatase NUDT7 [K17879; EC 3.6.1.77]

Name of this pathway: Peroxisome - Austrofundulus limnaeus (annual killifish)
KEGG pathway alim04146
Class: Cellular Processes > Transport and catabolism
